A KEGG organism pathway
Organism: Bos taurus (cow) (Eukaryotes > Animals > Mammals > Artiodactyla)
Projected from a reference pathway through KEGG orthologs, so not all of it need apply to this organism.

Interactions and regulation (reference wiring, genes placed by orthology):
  Key: -> activation, -| inhibition, => induced expression, =| repressed expression, --- binding, -+- dissociation, ..> indirect effect, -/- lost interaction, ... state change.
  TLR2 -> RAC1; the complex of MYD88 + TOLLIP + TIRAP
  RAC1 -> PIK3CA group (PIK3CA, PIK3CD, PIK3CB, PIK3R1, PIK3R2, PIK3R3)
  PIK3CA group -> AKT3/AKT1/AKT2 (indirect effect)
  AKT3/AKT1/AKT2 -> NFKB1/RELA (indirect effect)
  NFKB1/RELA => TNF; IL1B; IL6; IL12A/IL12B; CXCL8; CCL5; CCL3 group (CCL3, 100297044 [CCL3], 525415 [CCL3], 616364 [CCL3]); CCL4
  LY96 --- TLR4
  TLR4 -> MYD88; TICAM2
  TICAM2 -> TICAM1
  TICAM1 -> TRAF3; the complex of TRAF6/782032 [TRAF6] + RIPK1
  the complex of TRAF6/782032 [TRAF6] + RIPK1 -> MAP3K7
  MAP3K7 -> IKBKB; MAP2K3/MAP2K6; MAP2K4/MAP2K7 (phosphorylation)
  IKBKB phosphorylates NFKBIA
  NFKBIA -| NFKB1/RELA
  MAP2K4/MAP2K7 phosphorylates MAPK9/MAPK10/MAPK8
  MAPK9/MAPK10/MAPK8 phosphorylates FOS/JUN
  FOS/JUN => TNF; IL1B; IL6; IL12A/IL12B; CXCL8; CCL5; CCL3 group; CCL4
  MAP2K3/MAP2K6 phosphorylates MAPK12 group (MAPK12, MAPK14, MAPK13, MAPK11)
  MAPK12 group -> FOS/JUN
  TRAF3 -> the complex of TBK1 + IKBKE
  the complex of TBK1 + IKBKE -> IRF7; IRF3 (phosphorylation)
  IRF7 => IFNAD group (IFNAD, IFNAG, IFNAH, INFAF, IFNAC, IFNA16, IFNAA, 100335490 [IFNA], 132345931 [IFNA], 517108 [IFNA], 523244 [IFNA], 617556 [IFNA], 618947 [IFNA], 783912 [IFNA], 787343 [IFNA]); IFNB1 group (IFNB1, IFNB3, 100848709 [IFNB], 112441471 [IFNB], 112441480 [IFNB], 112447877 [IFNB], 112447878 [IFNB], 112447879 [IFNB], 112447880 [IFNB], 517016 [IFNB], 525550 [IFNB], 616977 [IFNB], 784525 [IFNB])
  IRF3 => CD40; CD80; CD86; IFNB1 group; CXCL10; CXCL11; CXCL9
  MYD88 -> the complex of IRAK1 + IRAK4; FADD
  FADD -> CASP8
  the complex of IRAK1 + IRAK4 -> TRAF6/782032 [TRAF6]
  TRAF6/782032 [TRAF6] -> MAP3K7; IRF5
  IRF5 => TNF; IL1B; IL6; IL12A/IL12B; CXCL8; CCL5; CCL3 group; IFNAD group; IFNB1 group
  IRF5 is linked to CCL4 (relation type not given)
  TLR6 --- TLR2
  CD14 -> TLR4
  the complex of MYD88 + TIRAP -> TRAF6/782032 [TRAF6]
  TAB1 --- TAB2; MAP3K7
  the complex of IKBKB + CHUK + IKBKG -> NFKB1
  TLR5 -> MYD88
  RIPK1 -| TRAF6/782032 [TRAF6]
  MAP3K8 -| NFKB1
  MAP3K8 phosphorylates MAP2K1/MAP2K2/101905399 [MAP2K1]
  MAP2K1/MAP2K2/101905399 [MAP2K1] phosphorylates MAPK1/MAPK3
  MAPK1/MAPK3 -> FOS/JUN
  TLR9 -> MYD88
  MYD88 -> IRAK1
  TLR3 -> TICAM1
  TLR7/TLR8 --- MYD88
  IRAK4 --- TRAF6/782032 [TRAF6]
  IRAK4 -> IRAK1 (phosphorylation)
  IRAK1 -> IRF7 (phosphorylation)
  TRAF6/782032 [TRAF6] -> IRF7 (phosphorylation)
  SPP1 -> IRF7
  CHUK phosphorylates IRF7
  IFNAD group -> IFNAR1/IFNAR2
  IFNAR1/IFNAR2 -> JAK1; TYK2
  TYK2 -> the complex of IRF9 + STAT2 + STAT1
  the complex of IRF9 + STAT2 + STAT1 => CXCL10; CXCL11
  JAK1 -> the complex of IRF9 + STAT2 + STAT1
  IFNB1 group -> IFNAR1/IFNAR2
  STAT1 => CXCL9

Genes:
  IRF7 (100125591): interferon regulatory factor 7 [K09447]
  AKT3 (100137872): RAC-gamma serine/threonine-protein kinase [K04456; EC 2.7.11.1]
  100297044: C-C motif chemokine 3 [K05408]
  IFNAD (100329204): interferon alpha-D [K05414]
  IFNAG (100329206): interferon alpha-G precursor [K05414]
  IFNAH (100329207): interferon alpha-H precursor [K05414]
  INFAF (100329210): interferon alpha-F precursor [K05414]
  100335490: interferon alpha [K05414]
  100848709: interferon beta [K05415]
  101905399: LOW QUALITY PROTEIN: dual specificity mitogen-activated protein kinase kinase 1-like [K04368; EC 2.7.12.2]
  112441471: interferon beta [K05415]
  112441480: interferon beta [K05415]
  112447877: interferon beta [K05415]
  112447878: interferon beta [K05415]
  112447879: interferon beta [K05415]
  112447880: interferon beta [K05415]
  132345931: interferon alpha [K05414]
  FOS (280795): protein c-Fos [K04379]
  IL6 (280826): interleukin-6 precursor [K05405]
  CXCL8 (280828): interleukin-8 precursor [K10030]
  JUN (280831): transcription factor Jun [K04448]
  TNF (280943): tumor necrosis factor [K03156]
  AKT1 (280991): RAC-alpha serine/threonine-protein kinase [K04456; EC 2.7.11.1]
  CD14 (281048): monocyte differentiation antigen CD14 precursor [K04391]
  CHUK (281073): inhibitor of nuclear factor kappa-B kinase subunit alpha [K04467; EC 2.7.11.10]
  IFNAC (281236): interferon alpha-C precursor [K05414]
  IL1B (281251): interleukin-1 beta precursor [K04519]
  RAC1 (281440): ras-related C3 botulinum toxin substrate 1 [K04392]
  SPP1 (281499): osteopontin precursor [K06250]
  TLR2 (281534): toll-like receptor 2 precursor [K10159]
  TLR3 (281535): toll-like receptor 3 precursor [K05401]
  TLR4 (281536): toll-like receptor 4 precursor [K10160]
  IFNB1 (281845): interferon beta precursor [K05415]
  IKBKB (281854): inhibitor of nuclear factor kappa-B kinase subunit beta [K07209; EC 2.7.11.10]
  IKBKG (281855): NF-kappa-B essential modulator [K07210]
  IL12A (281856): interleukin-12 subunit alpha precursor [K05406]
  IL12B (281857): interleukin-12 subunit beta precursor [K05425]
  CCL3 (282170): C-C motif chemokine 3 precursor [K05408]
  IFNAR1 (282257): interferon alpha/beta receptor 1 precursor [K05130]
  IFNAR2 (282258): interferon alpha/beta receptor 2 precursor [K05131]
  NFKBIA (282291): NF-kappa-B inhibitor alpha [K04734]
  PIK3CA (282306): phosphatidylinositol 4,5-bisphosphate 3-kinase catalytic subunit alpha isoform [K00922; EC 2.7.1.153]
  PIK3R1 (282307): phosphatidylinositol 3-kinase regulatory subunit alpha [K02649]
  PIK3R2 (282308): phosphatidylinositol 3-kinase regulatory subunit beta [K02649]
  TLR9 (282602): toll-like receptor 9 precursor [K10161]
  CD40 (286849): tumor necrosis factor receptor superfamily member 5 precursor [K03160]
  PIK3R3 (286865): phosphatidylinositol 3-kinase regulatory subunit gamma [K02649]
  MAP2K6 (286883): dual specificity mitogen-activated protein kinase kinase 6 [K04433; EC 2.7.12.2]
  MAPK1 (327672): mitogen-activated protein kinase 1 [K04371; EC 2.7.11.24]
  CCL5 (327712): C-C motif chemokine 5 precursor [K12499]
  CD80 (407131): T-lymphocyte activation antigen CD80 [K05412]
  TLR6 (407237): toll-like receptor 6 precursor [K10169]
  CD86 (414345): T-lymphocyte activation antigen CD86 [K05413]
  CCL4 (414347): C-C motif chemokine 4 precursor [K12964]
  TLR5 (444870): toll-like receptor 5 precursor [K10168]
  MYD88 (444881): myeloid differentiation primary response protein MyD88 [K04729]
  TLR7 (493686): toll-like receptor 7 [K05404]
  FADD (493720): FAS-associated death domain protein [K02373]
  PIK3CD (504531): phosphatidylinositol 4,5-bisphosphate 3-kinase catalytic subunit delta isoform [K00922; EC 2.7.1.153]
  RIPK1 (504727): receptor-interacting serine/threonine-protein kinase 1 [K02861; EC 2.7.11.1]
  TRAF3 (506182): TNF receptor-associated factor 3 [K03174]
  CASP8 (507481): caspase-8 [K04398; EC 3.4.22.61]
  RELA (508233): transcription factor p65 [K04735]
  IRF9 (509855): interferon regulatory factor 9 [K04693]
  TICAM1 (510427): TIR domain-containing adapter molecule 1 [K05842]
  MAP2K2 (510434): dual specificity mitogen-activated protein kinase kinase 2 [K04369; EC 2.7.12.2]
  IFNA16 (510726): interferon alpha-H [K05414]
  STAT1 (510814): signal transducer and activator of transcription 1-alpha/beta [K11220]
  STAT2 (511023): signal transducer and activator of transcription 2 [K11221]
  LBP (512242): lipopolysaccharide-binding protein precursor [K05399]
  TYK2 (512484): non-receptor tyrosine-protein kinase TYK2 [K11219; EC 2.7.10.2]
  MAPK12 (512943): mitogen-activated protein kinase 12 [K04441; EC 2.7.11.24]
  CTSK (513038): cathepsin K precursor [K01371; EC 3.4.22.38]
  CXCL9 (513990): C-X-C motif chemokine 9 precursor [K05416]
  514978: lipopolysaccharide-binding protein isoform X2 [K05399]
  IFNAA (515951): interferon alpha-A precursor [K05414]
  MAP2K3 (516039): dual specificity mitogen-activated protein kinase kinase 3 [K04432; EC 2.7.12.2]
  CXCL11 (516104): C-X-C motif chemokine 11 precursor [K12672]
  IRF3 (516979): interferon regulatory factor 3 [K05411]
  517016: interferon beta [K05415]
  517108: interferon alpha [K05414]
  PIK3CB (517948): phosphatidylinositol 4,5-bisphosphate 3-kinase catalytic subunit beta isoform [K00922; EC 2.7.1.153]
  TAB1 (519958): TGF-beta-activated kinase 1 and MAP3K7-binding protein 1 [K04403]
  523244: interferon alpha [K05414]
  525415: C-C motif chemokine 3 [K05408]
  525550: interferon beta [K05415]
  MAP2K4 (526469): dual specificity mitogen-activated protein kinase kinase 4 [K04430; EC 2.7.12.2]
  MAP3K7 (529146): mitogen-activated protein kinase kinase kinase 7 [K04427; EC 2.7.11.25]
  TIRAP (531079): toll/interleukin-1 receptor domain-containing adapter protein [K05403]
  MAPK3 (531391): mitogen-activated protein kinase 3 [K04371; EC 2.7.11.24]
  TLR8 (532262): toll-like receptor 8 precursor [K10170]
  TBK1 (533141): serine/threonine-protein kinase TBK1 [K05410; EC 2.7.11.10]
  MAP2K1 (533199): dual specificity mitogen-activated protein kinase kinase 1 [K04368; EC 2.7.12.2]
  IKBKE (533216): inhibitor of nuclear factor kappa-B kinase subunit epsilon [K07211; EC 2.7.11.10]
  IRAK4 (533692): interleukin-1 receptor-associated kinase 4 [K04733; EC 2.7.11.1]
  IRAK1 (533953): interleukin-1 receptor-associated kinase 1 [K04730; EC 2.7.11.1]
  MAPK9 (534125): mitogen-activated protein kinase 9 [K04440; EC 2.7.11.24]
  MAPK14 (534492): mitogen-activated protein kinase 14 [K04441; EC 2.7.11.24]
  AKT2 (534923): RAC-beta serine/threonine-protein kinase [K04456; EC 2.7.11.1]
  MAPK13 (535327): mitogen-activated protein kinase 13 [K04441; EC 2.7.11.24]
  MAP3K8 (535622): mitogen-activated protein kinase kinase kinase 8 [K04415; EC 2.7.11.25]
  JAK1 (537201): tyrosine-protein kinase JAK1 [K11217; EC 2.7.10.2]
  MAPK10 (537631): mitogen-activated protein kinase 10 isoform 2 [K04440; EC 2.7.11.24]
  TRAF6 (539124): TNF receptor-associated factor 6 [K03175; EC 2.3.2.27]
  TICAM2 (539350): TIR domain-containing adapter molecule 2 [K05409]
  TOLLIP (539480): toll-interacting protein [K05402]
  MAPK8 (539941): mitogen-activated protein kinase 8 [K04440; EC 2.7.11.24]
  TAB2 (540203): TGF-beta-activated kinase 1 and MAP3K7-binding protein 2 [K04404]
  LY96 (613753): lymphocyte antigen 96 precursor [K05400]
  CXCL10 (615107): C-X-C motif chemokine 10 precursor [K12671]
  IRF5 (615340): interferon regulatory factor 5 [K09446]
  NFKB1 (616115): nuclear factor NF-kappa-B p105 subunit [K02580]
  616364: C-C motif chemokine 3 [K05408]
  616977: interferon beta [K05415]
  617556: interferon alpha [K05414]
  MAPK11 (618906): mitogen-activated protein kinase 11 [K04441; EC 2.7.11.24]
  IFNB3 (618946): interferon beta-3 precursor [K05415]
  618947: interferon alpha [K05414]
  782032: LOW QUALITY PROTEIN: TNF receptor-associated factor 6-like [K03175; EC 2.3.2.27]
  783912: interferon alpha [K05414]
  784525: interferon beta [K05415]
  MAP2K7 (787278): dual specificity mitogen-activated protein kinase kinase 7 isoform X1 [K04431; EC 2.7.12.2]
  787343: interferon alpha [K05414]

The pathway described above: Toll-like receptor signaling pathway - Bos taurus (cow)
KEGG pathway bta04620
Class: Organismal Systems > Immune system

Specific families of pattern recognition receptors are responsible for detecting microbial pathogens and generating innate immune responses. Toll-like receptors (TLRs) are membrane-bound receptors identified as homologs of Toll in Drosophila. Mammalian TLRs are expressed on innate immune cells, such as macrophages and dendritic cells, and respond to the membrane components of Gram-positive or Gram-negative bacteria. Pathogen recognition by TLRs provokes rapid activation of innate immunity by inducing production of proinflammatory cytokines and upregulation of costimulatory molecules. TLR signaling pathways are separated into two groups: a MyD88-dependent pathway that leads to the production of proinflammatory cytokines with quick activation of NF-{kappa}B and MAPK, and a MyD88-independent pathway associated with the induction of IFN-beta and IFN-inducible genes, and maturation of dendritic cells with slow activation of NF-{kappa}B and MAPK.

Related pathways:
  MAPK signaling pathway; Cytokine-cytokine receptor interaction; NF-kappa B signaling pathway; Ubiquitin mediated proteolysis; PI3K-Akt signaling pathway; Apoptosis; Complement and coagulation cascades; JAK-STAT signaling pathway

References:
  Kawai T and Akira S. TLR signaling. Semin Immunol 19:24-32 (2007) doi:10.1016/j.smim.2006.12.004
  O'Neill LA and Bowie AG. The family of five: TIR-domain-containing adaptors in Toll-like receptor signalling. Nat Rev Immunol 7:353-64 (2007) doi:10.1038/nri2079
  Honda K and Taniguchi T. IRFs: master regulators of signalling by Toll-like receptors and cytosolic pattern-recognition receptors. Nat Rev Immunol 6:644-58 (2006) doi:10.1038/nri1900
  Uematsu S and Akira S. Toll-like receptors and Type I interferons. J Biol Chem 282:15319-23 (2007) doi:10.1074/jbc.R700009200
  Akira S et al. Pathogen recognition and innate immunity. Cell 124:783-801 (2006) doi:10.1016/j.cell.2006.02.015
  Yamamoto M et al. TIR domain-containing adaptors define the specificity of TLR signaling. Mol Immunol 40:861-8 (2004) doi:10.1016/j.molimm.2003.10.006
  Means TK et al. The Toll-like receptor 5 stimulus bacterial flagellin induces maturation and chemokine production in human dendritic cells. J Immunol 170:5165-75 (2003) doi:10.4049/jimmunol.170.10.5165
  Aderem A and Smith KD. A systems approach to dissecting immunity and inflammation. Semin Immunol 16:55-67 (2004) doi:10.1016/j.smim.2003.10.002
  Banerjee A and Gerondakis S. Coordinating TLR-activated signaling pathways in cells of the immune system. Immunol Cell Biol 85:420-4 (2007) doi:10.1038/sj.icb.7100098
  Loniewski KJ et al. Sensitivity of TLR4- and -7-induced NF kappa B1 p105-TPL2-ERK pathway to TNF-receptor-associated-factor-6 revealed by RNAi in mouse macrophages. Mol Immunol 44:3715-23 (2007) doi:10.1016/j.molimm.2007.04.002
  Arbibe L et al. Toll-like receptor 2-mediated NF-kappa B activation requires a Rac1-dependent pathway. Nat Immunol 1:533-40 (2000) doi:10.1038/82797
  Uematsu S and Akira S. Toll-like receptors and innate immunity. J Mol Med 84:712-25 (2006) doi:10.1007/s00109-006-0084-y
